Pathway: Oxidative phosphorylation - Paracoccus sp. Arc7-R13
KEGG pathway parr00190
Organism: Paracoccus sp. Arc7-R13 (Prokaryotes > Bacteria > Alphaproteobacteria > Paracoccus)
Projected from a reference pathway through KEGG orthologs, so not all of it need apply to this organism.
Class: Metabolism > Energy metabolism

## Genes
- EOJ32_13240: NADH-quinone oxidoreductase subunit
- EOJ32_13235: NADH-quinone oxidoreductase subunit
- EOJ32_13230: NADH-quinone oxidoreductase subunit

## Modules complete in this genome
- NADH:quinone oxidoreductase, prokaryotes (M00144)
- Succinate dehydrogenase, prokaryotes (M00149)
- Cytochrome bc1 complex respiratory unit (M00151)
- Cytochrome c oxidase, prokaryotes (M00155)
- F-type ATPase, prokaryotes and chloroplasts (M00157)
